Pathway: Homologous recombination - Flavobacterium ammoniigenes
KEGG pathway fan03440
Organism: Flavobacterium ammoniigenes (Prokaryotes > Bacteria > Bacteroidota > Flavobacterium)
The steps and any description are KEGG's general ones. This genome's genes are matched to them by orthology.
Class: Genetic Information Processing > Replication and repair

Homologous recombination (HR) is essential for the accurate repair of DNA double-strand breaks (DSBs), potentially lethal lesions. HR takes place in the late S-G2 phase of the cell cycle and involves the generation of a single-stranded region of DNA, followed by strand invasion, formation of a Holliday junction, DNA synthesis using the intact strand as a template, branch migration and resolution. It is investigated that RecA/Rad51 family proteins play a central role. The breast cancer susceptibility protein Brca2 and the RecQ helicase BLM (Bloom syndrome mutated) are tumor suppressors that maintain genome integrity, at least in part, through HR.

## Genes
* recJ (GENT5_03560): single-stranded-DNA-specific exonuclease RecJ [K07462; EC 3.1.-.-]
* ssb (GENT5_03100): single-stranded DNA-binding protein [K03111]
* GENT5_04690: single-stranded DNA-binding protein [K03111]
* recF (GENT5_10870): DNA replication and repair protein RecF [K03629]
* recO (GENT5_06700): DNA repair protein RecO [K03584]
* recR (GENT5_10010): recombination protein RecR [K06187]
* recA (GENT5_05250): protein RecA [K03553]
* polA (GENT5_02720): DNA polymerase I [K02335; EC 2.7.7.7]
* ruvA (GENT5_02400): Holliday junction ATP-dependent DNA helicase RuvA [K03550]
* ruvB (GENT5_02570): Holliday junction ATP-dependent DNA helicase RuvB [K03551; EC 5.6.2.4]
* ruvC (GENT5_07810): crossover junction endodeoxyribonuclease RuvC [K01159; EC 3.1.21.10]
* recG (GENT5_15460): ATP-dependent DNA helicase RecG [K03655; EC 5.6.2.4]
* dnaE (GENT5_07780): DNA-directed DNA polymerase [K02337; EC 2.7.7.7]
* dnaN (GENT5_17670): DNA polymerase III subunit beta [K02338; EC 2.7.7.7]
* GENT5_16560: DNA polymerase III, subunit gamma and tau [K02343; EC 2.7.7.7]
* holA (GENT5_15560): DNA polymerase III subunit delta [K02340; EC 2.7.7.7]
* holB (GENT5_05190): DNA polymerase III subunit delta' [K02341; EC 2.7.7.7]
* GENT5_12190: DNA polymerase III subunit epsilon [K02342; EC 2.7.7.7]
* GENT5_13470: exonuclease [K02342; EC 2.7.7.7]
* GENT5_15790: DNA polymerase III subunit epsilon [K02342; EC 2.7.7.7]
* priA (GENT5_14830): primosomal protein N' [K04066; EC 5.6.2.4]
